Tetrahydrofolate interconversion in Flavobacterium rivulicola

Class: One-carbon metabolism. Proteins placed by automatic annotation (unreviewed entries).

Member: glycine hydroxymethyltransferase (EC 2.1.2.1). Genes: glyA (HKT18_12650, A0A7Y3W009)
  (6R)-5,10-methylene-5,6,7,8-tetrahydrofolate + glycine + H2O = (6S)-5,6,7,8-tetrahydrofolate + L-serine [RHEA:15481]
Member: methylenetetrahydrofolate reductase (NADH) (EC 1.5.1.54); methylenetetrahydrofolate reductase [NAD(P)H] (EC 1.5.1.20). Genes: metF (HKT18_00235, A0A7Y3R6C0)
  (6S)-5-methyl-5,6,7,8-tetrahydrofolate + NAD(+) = (6R)-5,10-methylene-5,6,7,8-tetrahydrofolate + NADH + H(+) [RHEA:19821]
Member: methenyltetrahydrofolate cyclohydrolase (EC 3.5.4.9); methylenetetrahydrofolate dehydrogenase (NADP(+)) (EC 1.5.1.5). Genes: folD (HKT18_07850, A0A7Y3VZ31)
  (6R)-5,10-methenyltetrahydrofolate + H2O = (6R)-10-formyltetrahydrofolate + H(+) [RHEA:23700]
  (6R)-5,10-methylene-5,6,7,8-tetrahydrofolate + NADP(+) = (6R)-5,10-methenyltetrahydrofolate + NADPH [RHEA:22812]
